Glycolysis in Glaesserella parasuis SH0165

Genome GCF_000021885.1 (Gammaproteobacteria); 10 of 18 orthologous groups present.

- Pgi, Glucose-6-phosphate isomerase (COG0166; EC 5.3.1.9): HAPS_RS05715 (WP_015939653.1, 547 aa)
  alpha-D-glucose 6-phosphate = beta-D-fructose 6-phosphate
- PfkA, 6-phosphofructokinase, ATP- or PPi-dependent (COG0205; EC 2.7.1.11;EC 2.7.1.90): HAPS_RS10630 (WP_010786020.1, 321 aa)
  beta-D-fructose 6-phosphate + ATP = beta-D-fructose 1,6-bisphosphate + ADP + H(+); beta-D-fructose 6-phosphate + diphosphate = beta-D-fructose 1,6-bisphosphate + phosphate + H(+)
- RbsK, 6-phosphofructokinase, ribokinase family (COG0524; EC 2.7.1.11): HAPS_RS05920 (WP_010786155.1, 367 aa), HAPS_RS07440 (WP_015939820.1, 638 aa), HAPS_RS07920 (WP_015939861.1, 307 aa), HAPS_RS08200 (WP_010786521.1, 307 aa)
  beta-D-fructose 6-phosphate + ATP = beta-D-fructose 1,6-bisphosphate + ADP + H(+)
- Fba, Fructose bisphosphate aldolase, class II (COG0191; EC 4.1.2.13): HAPS_RS10355 (WP_015940078.1, 359 aa)
  beta-D-fructose 1,6-bisphosphate = D-glyceraldehyde 3-phosphate + dihydroxyacetone phosphate
- TpiA, Triosephosphate isomerase (COG0149; EC 5.3.1.1): HAPS_RS08485 (WP_010786562.1, 263 aa)
  D-glyceraldehyde 3-phosphate = dihydroxyacetone phosphate
- GapA, Glyceraldehyde-3-phosphate dehydrogenase (COG0057; EC 1.2.1.12): HAPS_RS00005 (WP_010785946.1, 339 aa)
  D-glyceraldehyde 3-phosphate + phosphate + NAD(+) = (2R)-3-phospho-glyceroyl phosphate + NADH + H(+)
- Pgk, 3-phosphoglycerate kinase (COG0126; EC 2.7.2.3): HAPS_RS10350 (WP_041603198.1, 391 aa)
  (2R)-3-phosphoglycerate + ATP = (2R)-3-phospho-glyceroyl phosphate + ADP
- GpmA, Phosphoglycerate mutase, BPG-dependent (COG0588; EC 5.4.2.11): HAPS_RS04720 (WP_005713360.1, 227 aa)
  (2R)-2-phosphoglycerate = (2R)-3-phosphoglycerate
- Eno, Enolase (COG0148; EC 4.2.1.11): HAPS_RS10860 (WP_010785991.1, 436 aa)
  (2R)-2-phosphoglycerate = phosphoenolpyruvate + H2O
- PykF, Pyruvate kinase (COG0469; EC 2.7.1.40): HAPS_RS10600 (WP_015940103.1, 479 aa)
  pyruvate + ATP = phosphoenolpyruvate + ADP + H(+)
Not found in this genome: Glk (COG0837), Hxk (COG5026), OxdD (COG2140), Pfk2 (COG4809), Fba1 (COG3588), FbaB (COG1830), GpmI (COG0696), ApgM (COG3635)
